GMP biosynthesis in Aspergillus phoenicis ATCC 13157

Class: Purine metabolism. Proteins placed by automatic annotation (unreviewed entries).

Sub-pathway: GMP from XMP (L-Gln route)
Step 1 of 1: GMP synthase (glutamine-hydrolyzing) (EC 6.3.5.2). Genes: M752DRAFT_274221 (A0A370PRW6)
  XMP + L-glutamine + ATP + H2O = GMP + L-glutamate + AMP + diphosphate + 2 H(+) [RHEA:11680]
